Arginine and proline metabolism in Parabacteroides chartae DSM 24967
Subsystem of EMBL GEMs Parabacteroides chartae DSM 24967, a genome-scale metabolic model of Parabacteroides chartae DSM 24967. It holds 19 reactions and 15 genes.
The model file names no subsystems; reactions are grouped by the subsystem or pathway that their identifiers have in BiGG, VMH, KEGG or MetaCyc, so a group may be only a fragment of its pathway.

1. Acetylornithine deacetylase (ACODA), EC 3.5.1.16
   N2-Acetyl-L-ornithine + H2O => Acetate + Ornithine  (cytosol)
   Genes: B5X57_RS03155 [WP_079682349_1]

2. Ornithine carbamoyltransferase (OCBT), EC 2.1.3.3
   Carbamoyl phosphate + Ornithine <=> L-Citrulline + H+ + Phosphate  (cytosol)
   Genes: B5X57_RS12250 [WP_079683948_1]

3. Argininosuccinate synthase (ARGSS), EC 6.3.4.5
   L-Aspartate + ATP + L-Citrulline => AMP + N(omega)-(L-Arginino)succinate + H+ + Diphosphate  (cytosol)
   Genes: WP_068182542.1

4. Argininosuccinate lyase (ARGSL), EC 4.3.2.1
   N(omega)-(L-Arginino)succinate <=> L-Arginine + Fumarate  (cytosol)
   Genes: argH [WP_079684453_1]

5. Arginine decarboxylase (ARGDC), EC 4.1.1.19
   L-Arginine + H+ => Agmatine + CO2  (cytosol)

6. Ornithine transaminase (ORNTA), EC 2.6.1.13
   2-Oxoglutarate + Ornithine => L-Glutamate + L-Glutamate 5-semialdehyde  (cytosol)
   Genes: B5X57_RS10430 [WP_079683637_1]

7. L-glutamate 5-semialdehyde dehydratase (spontaneous) (G5SADs)
   L-Glutamate 5-semialdehyde => 1-Pyrroline-5-carboxylate + H+ + H2O  (cytosol)
   Genes: none (spontaneous)

8. 1-pyrroline-5-carboxylate dehydrogenase (P5CD), EC 1.5.1.12
   1-Pyrroline-5-carboxylate + 2 H2O + NAD+ => L-Glutamate + H+ + NADH  (cytosol)
   Genes: pruA [WP_079683959_1] or B5X57_RS12320 [WP_079683960_1]

9. N-acetylglutamate synthase (ACGS), EC 2.3.1.1
   Acetyl-CoA + L-Glutamate => N-Acetyl-L-glutamate + CoA + H+  (cytosol)

10. Acetylglutamate kinase (ACGK), EC 2.7.2.8
   N-Acetyl-L-glutamate + ATP => N-Acetyl-L-glutamyl 5-phosphate + ADP  (cytosol)
   Genes: argB [WP_079684551_1]

11. N-acetyl-g-glutamyl-phosphate reductase (AGPR), EC 1.2.1.38
   N-Acetyl-L-glutamate 5-semialdehyde + NADP+ + Phosphate <=> N-Acetyl-L-glutamyl 5-phosphate + H+ + NADPH  (cytosol)
   Genes: argC [WP_079683638_1]

12. Acetylornithine transaminase (ACOTA), EC 2.6.1.11
   N2-Acetyl-L-ornithine + 2-Oxoglutarate <=> N-Acetyl-L-glutamate 5-semialdehyde + L-Glutamate  (cytosol)
   Genes: B5X57_RS10430 [WP_079683637_1]

13. N-acetylornithine deacetylase (NACODA)
   N-Acetyl-L-glutamate 5-semialdehyde + H2O => Acetate + L-Glutamate 5-semialdehyde  (cytosol)
   Genes: B5X57_RS03155 [WP_079682349_1]

14. Glutamate 5-kinase (GLU5K), EC 2.7.2.11
   ATP + L-Glutamate => ADP + L-Glutamate 5-phosphate  (cytosol)
   Genes: proB [WP_079683950_1]

15. Glutamate-5-semialdehyde dehydrogenase (G5SD), EC 1.2.1.41
   L-Glutamate 5-phosphate + H+ + NADPH => L-Glutamate 5-semialdehyde + NADP+ + Phosphate  (cytosol)
   Genes: B5X57_RS12255 [WP_079683949_1]

16. Pyrroline-5-carboxylate reductase (P5CR), EC 1.5.1.2
   1-Pyrroline-5-carboxylate + 2 H+ + NADPH => NADP+ + L-Proline  (cytosol)
   Genes: proC [WP_079683633_1]

17. Pyrroline-5-carboxylate reductase(nadh) (P5CRx), EC 1.5.99.8
   1-Pyrroline-5-carboxylate + 2 H+ + NADH => NAD+ + L-Proline  (cytosol)
   Genes: proC [WP_079683633_1]

18. Aminopeptidase (pro-gly) (AMPTASEPG)
   H2O + L-Prolinylglycine => Glycine + L-Proline  (cytosol)
   Genes: B5X57_RS01620 [WP_068186345_1]

19. Carbamoyl-phosphate synthase (glutamine-hydrolysing) (CBPS), EC 6.3.5.5
   2 ATP + L-Glutamine + H2O + Bicarbonate => 2 ADP + Carbamoyl phosphate + L-Glutamate + 2 H+ + Phosphate  (cytosol)
   Genes: carB [WP_079682860_1] or (carA [WP_068185713_1] and carB [WP_079682860_1])

Genes: argB, B5X57_RS03155, B5X57_RS10430, argC, B5X57_RS01620, argH, WP_068182542.1, carB, carA, B5X57_RS12255, proB, B5X57_RS12250, pruA, B5X57_RS12320, proC